# Vesicle trafficking > post-Golgi trafficking > coat protein recruiting

Organism: Coffea canephora
Source: MapMan bin assignment (PLAZA 5.0)

Vesicle trafficking > post-Golgi trafficking > coat protein recruiting > ARF-GTPase (10):
Cc02_g35410, Cc02_g31770, Cc03_g04480, Cc11_g15260, Cc07_g06420, Cc07_g02000, Cc02_g35420, Cc02_g35430, Cc02_g00360, Cc06_g13670

Vesicle trafficking > post-Golgi trafficking > coat protein recruiting > ARF-GTPase guanyl-nucleotide exchange (6):
Cc02_g36590 Cc06_g09520 Cc09_g10920 Cc09_g04400 Cc11_g12610 Cc07_g03650

Vesicle trafficking > post-Golgi trafficking > coat protein recruiting > ARF-GTPase activation (11):
Cc00_g04900, Cc00_g06920, Cc00_g12240, Cc02_g12560, Cc04_g08570, Cc05_g12650, Cc06_g02870, Cc08_g02800, Cc09_g07940, Cc11_g02240, Cc11_g15080

Identifier: 22.3.2
Parent bin: Vesicle trafficking > post-Golgi trafficking
Child terms with annotated genes: Vesicle trafficking > post-Golgi trafficking > coat protein recruiting > ARF-GTPase (10); Vesicle trafficking > post-Golgi trafficking > coat protein recruiting > ARF-GTPase guanyl-nucleotide exchange (6); Vesicle trafficking > post-Golgi trafficking > coat protein recruiting > ARF-GTPase activation (11)
